Protein homeostasis > ubiquitin-proteasome system > ubiquitin-fold protein deconjugation > SUMO deconjugation > protease (OTS)
Setaria italica, MapMan bin assignment (PLAZA 5.0)

Identifier: 19.2.3.2.3
Parent bin: Protein homeostasis > ubiquitin-proteasome system > ubiquitin-fold protein deconjugation > SUMO deconjugation

Genes assigned to this bin (3):
- Seita.3G382600
- Seita.4G147600
- Seita.5G310600
